Peptidyl-diphthamide biosynthesis in Cajanus cajan

Class: Protein modification. Proteins placed by automatic annotation (unreviewed entries).

Member: diphthine methyl ester synthase (EC 2.1.1.314). Genes: KK1_023341 (A0A151T1R2)
  2-[(3S)-amino-3-carboxypropyl]-L-histidyl-[translation elongation factor 2] + 4 S-adenosyl-L-methionine = diphthine methyl ester-[translation elongation factor 2] + 4 S-adenosyl-L-homocysteine + 3 H(+) [RHEA:42652]
Other members. Genes: KK1_003052 (A0A151SPP4)
